Organism: Oryza sativa ssp. japonica
Source: MapMan bin assignment (PLAZA 5.0)

Genes assigned to this bin (2):
- LOC4332654 (galactinol synthase 1)
- LOC4344351 (galactinol synthase 2)

MapMan bin: Carbohydrate metabolism > oligosaccharide metabolism > galactinol synthase
Identifier: 3.4.1
Parent bin: Carbohydrate metabolism > oligosaccharide metabolism
